A KEGG organism pathway
Organism: Providencia xihuensis (Prokaryotes > Bacteria > Enterobacteria > Providencia)
Genes are placed on KEGG's reference pathway by orthology. The organism may not use every step.
Only part of this genome's gene assignments is listed here.

[Reaction sequence 1]
1. Pyruvate + Thiamin diphosphate => 2-(alpha-Hydroxyethyl)thiamine diphosphate. Pyruvate + Thiamin diphosphate <=> 2-(alpha-Hydroxyethyl)thiamine diphosphate + CO2 (R00014, EC 1.2.4.1). Catalysed by pyruvate dehydrogenase E1 component: aceE (ACE2AL_06605).
2. 2-(alpha-Hydroxyethyl)thiamine diphosphate + Enzyme N6-(lipoyl)lysine <=> [Dihydrolipoyllysine-residue acetyltransferase] S-acetyldihydrolipoyllysine + Thiamin diphosphate (R03270, EC 1.2.4.1). Catalysed by pyruvate dehydrogenase E1 component: aceE.
3. [Dihydrolipoyllysine-residue acetyltransferase] S-acetyldihydrolipoyllysine <=> Acetyl-CoA + Enzyme N6-(dihydrolipoyl)lysine. Acetyl-CoA + Enzyme N6-(dihydrolipoyl)lysine <=> CoA + [Dihydrolipoyllysine-residue acetyltransferase] S-acetyldihydrolipoyllysine (R02569, EC 2.3.1.12). Catalysed by pyruvate dehydrogenase E2 component (dihydrolipoyllysine-residue acetyltransferase): aceF (ACE2AL_06610).
* Alternative to steps 1-3: Pyruvate => Acetyl-CoA. Pyruvate + CoA + NAD+ <=> Acetyl-CoA + CO2 + NADH + H+ (R00209, EC 1.2.1.104). Catalysed by pyruvate dehydrogenase E1 component: aceE; dihydrolipoyl dehydrogenase: lpdA (ACE2AL_06615); pyruvate dehydrogenase E2 component (dihydrolipoyllysine-residue acetyltransferase): aceF.
4. Enzyme N6-(dihydrolipoyl)lysine <=> Enzyme N6-(lipoyl)lysine. Enzyme N6-(dihydrolipoyl)lysine + NAD+ <=> Enzyme N6-(lipoyl)lysine + NADH + H+ (R07618, EC 1.8.1.4). Catalysed by dihydrolipoyl dehydrogenase: lpdA.

[Reaction sequence 2]
1. Acetyl-CoA <=> Acetyl phosphate. Acetyl-CoA + Orthophosphate <=> CoA + Acetyl phosphate (R00230, EC 2.3.1.8). Catalysed by phosphate acetyltransferase: pta (ACE2AL_08345).
2. Acetyl phosphate <=> Acetate. ATP + Acetate <=> ADP + Acetyl phosphate (R00315, EC 2.7.2.1). Catalysed by acetate kinase: ackA (ACE2AL_08350).

[Reaction sequence 3]
1. Phosphoenolpyruvate + CO2 => Oxaloacetate. Orthophosphate + Oxaloacetate <=> H2O + Phosphoenolpyruvate + CO2 (R00345, EC 4.1.1.31). Catalysed by phosphoenolpyruvate carboxylase: ppc (ACE2AL_19730).
2. Oxaloacetate <=> (S)-Malate. (S)-Malate + NAD+ <=> Oxaloacetate + NADH + H+ (R00342, EC 1.1.1.37). Catalysed by malate dehydrogenase: mdh (ACE2AL_18780).

[Further reactions]
* (S)-Malate <=> Pyruvate + CO2. (S)-Malate + NADP+ <=> Pyruvate + CO2 + NADPH + H+ (R00216, EC 1.1.1.40). Catalysed by malate dehydrogenase (oxaloacetate-decarboxylating)(NADP+): maeB (ACE2AL_09530).
* Phosphoenolpyruvate => Pyruvate. ATP + Pyruvate <=> ADP + Phosphoenolpyruvate (R00200, EC 2.7.1.40). Catalysed by pyruvate kinase: pyk (ACE2AL_11290), pykF (ACE2AL_12080).
* Acetyl-CoA + Formate <=> Pyruvate. Acetyl-CoA + Formate <=> CoA + Pyruvate (R00212, EC 2.3.1.54). Catalysed by formate C-acetyltransferase: pflB (ACE2AL_14250).
* Acetate <=> Acetyl adenylate. ATP + Acetate <=> Diphosphate + Acetyl adenylate (R00316, EC 6.2.1.1). Catalysed by acetyl-CoA synthetase: acs (ACE2AL_00315).
* Acetyl adenylate <=> Acetyl-CoA. Acetyl adenylate + CoA <=> AMP + Acetyl-CoA (R00236, EC 6.2.1.1). Catalysed by acetyl-CoA synthetase: acs.
* Acetyl-CoA => Acetoacetyl-CoA. 2 Acetyl-CoA <=> CoA + Acetoacetyl-CoA (R00238, EC 2.3.1.9). Catalysed by acetyl-CoA C-acetyltransferase: ACE2AL_18065.
* Acetyl-CoA => (S)-Malate. (S)-Malate + CoA <=> Acetyl-CoA + H2O + Glyoxylate (R00472, EC 2.3.3.9). Catalysed by malate synthase: aceB (ACE2AL_01995).
* Pyruvate => Acetate. Pyruvate + Ubiquinone + H2O <=> Acetate + Ubiquinol + CO2 (R03145, EC 1.2.5.1). Catalysed by pyruvate dehydrogenase (quinone): poxB (ACE2AL_01025).
* Acetyl-CoA => Malonyl-CoA. ATP + Acetyl-CoA + HCO3- <=> ADP + Orthophosphate + Malonyl-CoA (R00742, EC 6.4.1.2). Catalysed by acetyl-CoA carboxylase, biotin carboxylase subunit: accC (ACE2AL_17075); acetyl-CoA carboxylase carboxyl transferase subunit beta: accD (ACE2AL_08270); acetyl-CoA carboxylase biotin carboxyl carrier protein: accB (ACE2AL_17070).
* Acetyl-CoA => alpha-Isopropylmalate. alpha-Isopropylmalate + CoA <=> Acetyl-CoA + 3-Methyl-2-oxobutanoic acid + H2O (R01213, EC 2.3.3.13). Catalysed by 2-isopropylmalate synthase: leuA (ACE2AL_06430).
* Pyruvate <=> (R)-Lactate. (R)-Lactate + Quinone <=> Pyruvate + Hydroquinone (R11591, EC 1.1.5.12). Catalysed by D-lactate dehydrogenase (quinone): dld (ACE2AL_08860).
* (R)-Lactate <=> Pyruvate. (R)-Lactate + NAD+ <=> Pyruvate + NADH + H+ (R00704, EC 1.1.1.28). Catalysed by D-lactate dehydrogenase (quinone): dld.
* Oxaloacetate <=> Phosphoenolpyruvate. ATP + Oxaloacetate <=> ADP + Phosphoenolpyruvate + CO2 (R00341, EC 4.1.1.49). Catalysed by phosphoenolpyruvate carboxykinase (ATP): pckA (ACE2AL_00435).
* Phosphoenolpyruvate => Pyruvate. Nucleoside triphosphate + Pyruvate <=> NDP + Phosphoenolpyruvate (R02320, EC 2.7.1.40). Catalysed by pyruvate kinase: pyk, pykF.
* (S)-Malate <=> Fumarate. (S)-Malate <=> Fumarate + H2O (R01082, EC 4.2.1.2). Catalysed by fumarate hydratase, class II: fumC (ACE2AL_10270).
* Fumarate => Succinate. Quinone + Succinate <=> Hydroquinone + Fumarate (R02164, EC 1.3.5.1). Catalysed by succinate dehydrogenase flavoprotein subunit: frdA (ACE2AL_17320); succinate dehydrogenase subunit C: frdC (ACE2AL_17330); succinate dehydrogenase subunit D: frdD (ACE2AL_17335).
* (S)-Malate <=> Oxaloacetate. (S)-Malate + FAD <=> Oxaloacetate + FADH2 (R01257, EC 1.1.5.4). Catalysed by malate dehydrogenase (quinone): mqo (ACE2AL_18870).
* Acetaldehyde <=> Acetyl-CoA. Acetaldehyde + CoA + NAD+ <=> Acetyl-CoA + NADH + H+ (R00228, EC 1.2.1.10). Catalysed by acetaldehyde dehydrogenase / alcohol dehydrogenase: adhE (ACE2AL_09930).
* Ethanol <=> Acetaldehyde. Ethanol + NAD+ <=> Acetaldehyde + NADH + H+ (R00754, EC 1.1.1.1). Catalysed by acetaldehyde dehydrogenase / alcohol dehydrogenase: adhE.
* (R)-Lactaldehyde <=> Methylglyoxal. (R)-Lactaldehyde + NAD+ <=> Methylglyoxal + NADH + H+ (R02527, EC 1.1.1.79). Catalysed by glyoxylate/hydroxypyruvate reductase: ghrA (ACE2AL_11480).
* (R)-S-Lactoylglutathione <=> Methylglyoxal. (R)-S-Lactoylglutathione <=> Glutathione + Methylglyoxal (R02530, EC 4.4.1.5). Catalysed by lactoylglutathione lyase: gloA (ACE2AL_12010).

The pathway described above: Pyruvate metabolism - Providencia xihuensis
KEGG pathway pxh00620
Class: Metabolism > Carbohydrate metabolism

[Modules complete in this genome]
* Phosphate acetyltransferase-acetate kinase pathway, acetyl-CoA => acetate (M00579)
* CAM (Crassulacean acid metabolism), dark (M00168)
* Pyruvate oxidation, pyruvate => acetyl-CoA (M00307)
